Organism: Asparagus officinalis
Source: MapMan bin assignment (PLAZA 5.0)

Genes assigned to this bin (1):
- evm.TU.AsparagusV1_08.624.V1.1

MapMan bin: Coenzyme metabolism > iron-sulfur cluster assembly machinery > plastidial SUF system > transfer phase > scaffold protein (HCF101)
Identifier: 7.11.1.2.3
Parent bin: Coenzyme metabolism > iron-sulfur cluster assembly machinery > plastidial SUF system > transfer phase
